Glycosylphosphatidylinositol(GPI)-anchor biosynthesis in Nematostella vectensis
Subsystem of Path2Models BMID000000140638, a genome-scale metabolic model of Nematostella vectensis. It holds 11 reactions and 16 genes.
The model assigns no subsystems; reactions are grouped by the KEGG pathway of their KEGG reaction, so a group may be only a fragment of its pathway. Arrows are two-way because the pipeline did not curate directions.

- UDP + MNXM9315 <-> UDP-N-acetyl-alpha-D-glucosamine(2-) + a 1-phosphatidyl-1D-myo-inositol in the intracellular. R05916_c (EC 2.4.1.198), encoded by NEMVE_v1g29763 or NEMVE_v1g100386 or NEMVE_v1g93570 or NEMVE_v1g174365 or NEMVE_v1g158845. KEGG R05916.
- H2O + MNXM9315 <-> acetate + MNXM7902 in the intracellular. MNXR16366_i (EC 3.5.1.89), encoded by NEMVE_v1g157870. KEGG R05917.
- H2O + MNXM7902 <-> a 1,2-diacylglycerol-3-phosphate + 6-(alpha-D-glucosazaniumyl)-1D-myo-inositol in the intracellular. glycoprotein-phosphatidylinositol phosphatidohydrolase (EC 3.1.4.50), encoded by NEMVE_v1g115107. KEGG R06623.
- CoA + MNXM9282 <-> MNXM7902 + palmitoyl-CoA in the intracellular. R05918_c (EC 2.3.-.-), encoded by NEMVE_v1g209576. KEGG R05918.
- Dolichyl phosphate + MNXM9293 <-> Dolichyl phosphate D-mannose + MNXM9282 in the intracellular. R05919_c, encoded by NEMVE_v1g174137. KEGG R05919.
- Dolichyl phosphate D-mannose + MNXM9301 <-> MNXM7903 + Dolichyl phosphate in the intracellular. R05922_c (EC 2.4.1.-), encoded by NEMVE_v1g91643. KEGG R05922.
- sn-glycero-3-phosphoethanolamine zwitterion + MNXM7903 <-> MNXM13348 + 1,2-diacyl-sn-glycerol in the intracellular. MNXR60657_i, encoded by NEMVE_v1g199719 or NEMVE_v1g160250. KEGG R08107.
- 1,2-diacyl-sn-glycerol + MNXM9300 <-> sn-glycero-3-phosphoethanolamine zwitterion + MNXM9293 in the intracellular. MNXR59964_i (EC 2.7.-.-), encoded by NEMVE_v1g160127. KEGG R05920.
- sn-glycero-3-phosphoethanolamine zwitterion + MNXM9331 <-> MNXM13363 + 1,2-diacyl-sn-glycerol in the intracellular. MNXR59966_i (EC 2.7.-.-), encoded by NEMVE_v1g93239. KEGG R05924.
- Dolichyl phosphate + MNXM9266 <-> Dolichyl phosphate D-mannose + MNXM7903 in the intracellular. MNXR36357_i, encoded by NEMVE_v1g100782. KEGG R07129.
- Dolichyl phosphate + MNXM9301 <-> Dolichyl phosphate D-mannose + MNXM9300 in the intracellular. MNXR36237_i (EC 2.4.1.-), encoded by NEMVE_v1g102873. KEGG R05921.